A KEGG organism pathway
Organism: Chelonoidis abingdonii (Abingdon island giant tortoise) (Eukaryotes > Animals > Reptiles > Testudines)
Projected from a reference pathway through KEGG orthologs, so not all of it need apply to this organism.

## Genes
HEXB (116815319): beta-hexosaminidase subunit beta [K12373; EC 3.2.1.52]
GBA2 (116816742): non-lysosomal glucosylceramidase isoform X1 [K17108; EC 3.2.1.45]
GBA1 (116817238): lysosomal acid glucosylceramidase isoform X1 [K01201; EC 3.2.1.45]
MAN2B1 (116817752): lysosomal alpha-mannosidase isoform X1 [K12311; EC 3.2.1.24]
HEXA (116818484): beta-hexosaminidase subunit alpha isoform X1 [K12373; EC 3.2.1.52]
116823689: hexosaminidase D-like [K14459; EC 3.2.1.52]
116825273: sialidase-3-like [K12357; EC 3.2.1.18]
GLB1 (116825575): beta-galactosidase [K12309; EC 3.2.1.23]
MANBA (116826292): beta-mannosidase [K01192; EC 3.2.1.25]
MAN2B2 (116826582): epididymis-specific alpha-mannosidase isoform X1 [K12312; EC 3.2.1.24]
AGA (116826663): N(4)-(beta-N-acetylglucosaminyl)-L-asparaginase isoform X1 [K01444; EC 3.5.1.26]
NEU1 (116829877): sialidase-1 [K01186; EC 3.2.1.18]
FUCA1 (116830216): tissue alpha-L-fucosidase [K01206; EC 3.2.1.51]
HEXD (116832204): hexosaminidase D isoform X1 [K14459; EC 3.2.1.52]
FUCA2 (116833312): plasma alpha-L-fucosidase isoform X1 [K01206; EC 3.2.1.51]
ENGASE (116835882): cytosolic endo-beta-N-acetylglucosaminidase isoform X1 [K01227; EC 3.2.1.96]
MAN2C1 (116836316): LOW QUALITY PROTEIN: alpha-mannosidase 2C1 [K01191; EC 3.2.1.24]
NEU2 (116837326): LOW QUALITY PROTEIN: sialidase-2 [K12357; EC 3.2.1.18]
NEU4 (116839870): sialidase-4 [K12357; EC 3.2.1.18]

The pathway described above: Other glycan degradation - Chelonoidis abingdonii (Abingdon island giant tortoise)
KEGG pathway cabi00511
Class: Metabolism > Glycan biosynthesis and metabolism

## Related pathways
N-Glycan biosynthesis; Glycosphingolipid biosynthesis - ganglio series
